A KEGG organism pathway
Organism: Acidihalobacter aeolianus (Prokaryotes > Bacteria > other Gammaproteobacteria > Acidihalobacter)
Projected from a reference pathway through KEGG orthologs, so not all of it need apply to this organism.

Genes
  BJI67_09950: DNA polymerase III subunit epsilon [K02342; EC 2.7.7.7]
  BJI67_07250: DNA polymerase III subunit alpha [K02337; EC 2.7.7.7]
  BJI67_09585: DNA polymerase III, subunit gamma and tau [K02343; EC 2.7.7.7]
  BJI67_07700: DNA polymerase III subunit delta' [K02341; EC 2.7.7.7]
  BJI67_11200: DNA polymerase III subunit delta [K02340; EC 2.7.7.7]
  BJI67_06225: hypothetical protein [K02339; EC 2.7.7.7]
  BJI67_00010: DNA polymerase III subunit beta [K02338; EC 2.7.7.7]
  BJI67_04885: replicative DNA helicase [K02314; EC 5.6.2.3]
  BJI67_12835: replicative DNA helicase [K02314; EC 5.6.2.3]
  BJI67_14825: DNA primase [K02316; EC 2.7.7.101]
  BJI67_11320: single-stranded DNA-binding protein [K03111]
  BJI67_16110: single-stranded DNA-binding protein [K03111]
  BJI67_09955: ribonuclease HI [K03469; EC 3.1.26.4]
  BJI67_06370: ribonuclease HII [K03470; EC 3.1.26.4]
  BJI67_02080: DNA polymerase I [K02335; EC 2.7.7.7]
  ligA (BJI67_06395): DNA ligase (NAD(+)) LigA [K01972; EC 6.5.1.2]

Name of this pathway: DNA replication - Acidihalobacter aeolianus
KEGG pathway aaeo03030
Class: Genetic Information Processing > Replication and repair
